Protein modification > phosphorylation > bifunctional protein kinase and mRNA endoribonuclease (IRE)
Musa acuminata, MapMan bin assignment (PLAZA 5.0)

Identifier: 18.4.12
Parent bin: Protein modification > phosphorylation

Genes assigned to this bin (4):
Ma03_g30430, Ma03_g30230, Ma03_g30240, Ma09_g22090
